# Virion - Hepatitis viruses - Trichoderma atroviride
KEGG pathway tatv03272
Organism: Trichoderma atroviride (Eukaryotes > Fungi > Ascomycetes > Sordariomycetes)
Genes are placed on KEGG's reference pathway by orthology. The organism may not use every step.
Class: Genetic Information Processing > Information processing in viruses

[Genes]
  TrAtP1_008957 (25784025): ESCRT-I complex subunit TSG101 [K12183]
  TrAtP1_008679 (25781716): vacuolar protein-sorting-associated protein 4 [K12196]
  TrAtP1_002221 (25776027): charged multivesicular body protein 1 [K12197]
  TrAtP1_009286 (25779902): programmed cell death 6-interacting protein [K12200]
  TrAtP1_005832 (25781244): charged multivesicular body protein 7 [K15053]
  TrAtP1_001662 (25781901): vacuolar protein sorting-associated protein IST1 [K19476]
